UDP-N-acetyl-alpha-D-glucosamine biosynthesis in Saccharibacillus brassicae

Class: Nucleotide-sugar biosynthesis. Proteins placed by automatic annotation (unreviewed entries).

Sub-pathway: UDP-N-acetyl-alpha-D-glucosamine from N-acetyl-alpha-D-glucosamine 1-phosphate
Step 1 of 1: UDP-N-acetylglucosamine diphosphorylase (EC 2.7.7.23); glucosamine-1-phosphate N-acetyltransferase (EC 2.3.1.157). Genes: glmU (FFV09_10790, A0A4Y6UUC3)
  N-acetyl-alpha-D-glucosamine 1-phosphate + UTP + H(+) = UDP-N-acetyl-alpha-D-glucosamine + diphosphate [RHEA:13509]
  alpha-D-glucosamine 1-phosphate + acetyl-CoA = N-acetyl-alpha-D-glucosamine 1-phosphate + CoA + H(+) [RHEA:13725]
